FAD biosynthesis in Bartonella quintana str. Toulouse

Class: Cofactor biosynthesis. Proteins placed by automatic annotation (unreviewed entries).

Sub-pathway: FAD from FMN
Step 1 of 1: FAD synthase (EC 2.7.7.2); riboflavin kinase (EC 2.7.1.26). Genes: ribF (BQ10470, A0A0H3M3Q0)
  FMN + ATP + H(+) = FAD + diphosphate [RHEA:17237]
  riboflavin + ATP = FMN + ADP + H(+) [RHEA:14357]
